Aminoacyl-tRNA synthetases in Pseudolabrys sp. FHR47

Genome GCF_005153485.1 (Alphaproteobacteria); 22 of 26 orthologous groups present.

- AlaS, Alanyl-tRNA synthetase (COG0013; EC 6.1.1.7): E8Q40_RS08615 (WP_137043992.1, 885 aa)
- ArgS, Arginyl-tRNA synthetase (COG0018; EC 6.1.1.19): E8Q40_RS10860 (WP_137046676.1, 588 aa)
- AspS, Aspartyl-tRNA synthetase (COG0173; EC 6.1.1.12): E8Q40_RS13680 (WP_137046719.1, 598 aa)
- CysS, Cysteinyl-tRNA synthetase (COG0215; EC 6.1.1.16): E8Q40_RS14430 (WP_137045204.1, 513 aa)
- GatA, Asp-tRNAAsn/Glu-tRNAGln amidotransferase A subunit or related amidase (COG0154; EC 6.3.5.7): E8Q40_RS06665 (WP_137043638.1, 443 aa), E8Q40_RS07800 (WP_137043846.1, 432 aa), E8Q40_RS10515 (WP_137044422.1, 491 aa), E8Q40_RS12765 (WP_137046700.1, 495 aa), E8Q40_RS16455 (WP_137045565.1, 460 aa), E8Q40_RS20780 (WP_137046316.1, 601 aa)
- GatB, Asp-tRNAAsn/Glu-tRNAGln amidotransferase B subunit (COG0064): E8Q40_RS10535 (WP_137044428.1, 489 aa)
- GatC, Asp-tRNAAsn/Glu-tRNAGln amidotransferase C subunit (COG0721): E8Q40_RS10505 (WP_137044419.1, 95 aa)
- GlyS, Glycyl-tRNA synthetase beta subunit (COG0751; EC 6.1.1.14): E8Q40_RS17030 (WP_137045671.1, 748 aa)
- GlyQ, Glycyl-tRNA synthetase alpha subunit (COG0752; EC 6.1.1.14): E8Q40_RS17045 (WP_137045674.1, 309 aa)
- HisS, Histidyl-tRNA synthetase (COG0124; EC 6.1.1.21): E8Q40_RS06805 (WP_137043662.1, 504 aa)
- IleS, Isoleucyl-tRNA synthetase (COG0060; EC 6.1.1.5): E8Q40_RS06845 (WP_137043670.1, 1035 aa)
- LeuS, Leucyl-tRNA synthetase (COG0495; EC 6.1.1.4): E8Q40_RS00925 (WP_137042621.1, 882 aa)
- LysS, Lysyl-tRNA synthetase (class I) (COG1384; EC 6.1.1.6): E8Q40_RS20255 (WP_137046854.1, 549 aa)
- MetG, Methionyl-tRNA synthetase (COG0143; EC 6.1.1.10): E8Q40_RS11880 (WP_137044763.1, 538 aa)
- PheS, Phenylalanyl-tRNA synthetase alpha subunit (COG0016; EC 6.1.1.20): E8Q40_RS01375 (WP_137042705.1, 360 aa)
- PheT, Phenylalanyl-tRNA synthetase beta subunit (COG0072; EC 6.1.1.20): E8Q40_RS01365 (WP_137042703.1, 802 aa)
- ProS, Prolyl-tRNA synthetase (COG0442; EC 6.1.1.15): E8Q40_RS11440 (WP_137044679.1, 440 aa)
- SerS, Seryl-tRNA synthetase (COG0172; EC 6.1.1.11): E8Q40_RS10900 (WP_137044543.1, 441 aa)
- TrpS, Tryptophanyl-tRNA synthetase (COG0180; EC 6.1.1.2): E8Q40_RS00420 (WP_137042531.1, 348 aa)
- TyrS, Tyrosyl-tRNA synthetase (COG0162; EC 6.1.1.1): E8Q40_RS13350 (WP_137045017.1, 422 aa)
- ThrS, Threonyl-tRNA synthetase (COG0441; EC 6.1.1.3): E8Q40_RS09220 (WP_137044099.1, 654 aa)
- ValS, Valyl-tRNA synthetase (COG0525; EC 6.1.1.9): E8Q40_RS10760 (WP_137044498.1, 912 aa)
Not found in this genome: AsnS (COG0017), GRS1 (COG0423), LysU (COG1190), SepRS (COG2024)
